Urate degradation in Crocodylus porosus

Class: Purine metabolism. Proteins placed by automatic annotation (unreviewed entries).

Sub-pathway: (S)-allantoin from urate
Step 1 of 3: factor independent urate hydroxylase (EC 1.7.3.3). Genes: LOC109307346 (A0A7M4FG04)
  urate + O2 + H2O = 5-hydroxyisourate + H2O2 [RHEA:21368]
